A KEGG organism pathway
Organism: Pseudomonas muyukensis (Prokaryotes > Bacteria > other Gammaproteobacteria > Pseudomonas)
The steps and any description are KEGG's general ones. This genome's genes are matched to them by orthology.

Reaction sequence 1
Step 1: D-Glucose 1-phosphate => dTDP-glucose. dTTP + D-Glucose 1-phosphate <=> Diphosphate + dTDP-glucose (R02328, EC 2.7.7.24). Catalysed by glucose-1-phosphate thymidylyltransferase: rfbA (KSS95_01840).
Step 2: dTDP-glucose => dTDP-4-oxo-6-deoxy-D-glucose. dTDP-glucose <=> dTDP-4-oxo-6-deoxy-D-glucose + H2O (R06513, EC 4.2.1.46). Catalysed by dTDP-glucose 4,6-dehydratase: rfbB (KSS95_01835).
Step 3: dTDP-4-oxo-6-deoxy-D-glucose <=> dTDP-4-dehydro-beta-L-rhamnose (R06514, EC 5.1.3.13). Catalysed by dTDP-4-dehydrorhamnose 3,5-epimerase: rfbC (KSS95_01845).
Step 4: dTDP-4-dehydro-beta-L-rhamnose => dTDP-L-rhamnose. dTDP-L-rhamnose + NADP+ <=> dTDP-4-dehydro-beta-L-rhamnose + NADPH + H+ (R02777, EC 1.1.1.133). Catalysed by dTDP-4-dehydrorhamnose reductase: KSS95_00375, rfbD (KSS95_01850).

Further reactions
D-Glucose 1-phosphate <=> D-Glucose 6-phosphate (R08639, EC 5.4.2.2). Catalysed by phosphoglucomutase: pgm (KSS95_16380); phosphomannomutase / phosphoglucomutase: KSS95_03645.
1D-myo-Inositol 3-phosphate => myo-Inositol. 1D-myo-Inositol 3-phosphate + H2O <=> myo-Inositol + Orthophosphate (R01187, EC 3.1.3.25). Catalysed by myo-inositol-1(or 4)-monophosphatase: KSS95_23260.
D-Glucose => D-Glucose 6-phosphate. ATP + D-Glucose <=> ADP + D-Glucose 6-phosphate (R00299, EC 2.7.1.2). Catalysed by glucokinase: KSS95_22580.

The pathway described above: Streptomycin biosynthesis - Pseudomonas muyukensis
KEGG pathway pmuy00521
Class: Metabolism > Biosynthesis of other secondary metabolites

Modules complete in this genome
dTDP-L-Rha biosynthesis, Glc-1P => dTDP-L-Rha (M00793)
